L-lysine degradation via saccharopine pathway in Gorilla gorilla gorilla

Class: Amino-acid degradation. Proteins placed by automatic annotation (unreviewed entries).

Sub-pathway: glutaryl-CoA from L-lysine
Step 6 of 6: dihydrolipoyllysine-residue succinyltransferase (EC 2.3.1.61). Genes: DLST (G3R7H5)
  N(6)-[(R)-dihydrolipoyl]-L-lysyl-[protein] + succinyl-CoA = N(6)-[(R)-S(8)-succinyldihydrolipoyl]-L-lysyl-[protein] + CoA [RHEA:15213]

Not placed at a step:
Other members. Genes: AASS (G3S008)
